Pathway: Pentose phosphate pathway - Ligilactobacillus faecis
KEGG pathway lfd00030
Organism: Ligilactobacillus faecis (Prokaryotes > Bacteria > Bacilli > Ligilactobacillus)
Derived from the reference map by orthology, which does not show that the pathway is active here.
Class: Metabolism > Carbohydrate metabolism

[Pentose phosphate pathway, oxidative phase, glucose-6P => ribulose-5P (module M00006, complete in this genome)]
1. beta-D-Glucose 6-phosphate => D-Glucono-1,5-lactone 6-phosphate. beta-D-Glucose 6-phosphate + NADP+ <=> D-Glucono-1,5-lactone 6-phosphate + NADPH + H+ (R02736, EC 1.1.1.363, 1.1.1.49). Catalysed by glucose-6-phosphate 1-dehydrogenase: zwf (QFX10_00350). Alternatively: beta-D-Glucose 6-phosphate + NAD+ <=> D-Glucono-1,5-lactone 6-phosphate + NADH + H+ (R10907, EC 1.1.1.363). Catalysed by glucose-6-phosphate 1-dehydrogenase: zwf.
2. D-Glucono-1,5-lactone 6-phosphate => 6-Phospho-D-gluconate. D-Glucono-1,5-lactone 6-phosphate + H2O <=> 6-Phospho-D-gluconate (R02035, EC 3.1.1.31). Catalysed by 6-phosphogluconolactonase: QFX10_07545.
3. 6-Phospho-D-gluconate => D-Ribulose 5-phosphate. 6-Phospho-D-gluconate + NADP+ <=> D-Ribulose 5-phosphate + CO2 + NADPH + H+ (R01528, EC 1.1.1.44). Catalysed by 6-phosphogluconate dehydrogenase: gndA (QFX10_10220). Alternatively: 6-Phospho-D-gluconate + NAD+ <=> D-Ribulose 5-phosphate + CO2 + NADH + H+ (R10221, EC 1.1.1.343). Catalysed by 6-phosphogluconate dehydrogenase: gndA.

[Pentose phosphate pathway (Pentose phosphate cycle) (module M00004, partly present)]
1. beta-D-Glucose 6-phosphate => D-Glucono-1,5-lactone 6-phosphate. Reaction R02736 (zwf), as in step 1 of module M00006. Alternatively: Reaction R10907 (zwf), as in step 1 of module M00006.
2. D-Glucono-1,5-lactone 6-phosphate => 6-Phospho-D-gluconate. Reaction R02035 (QFX10_07545), as in step 2 of module M00006.
3. 6-Phospho-D-gluconate => D-Ribulose 5-phosphate. Reaction R01528 (gndA), as in step 3 of module M00006. Alternatively: Reaction R10221 (gndA), as in step 3 of module M00006.
4. D-Ribulose 5-phosphate <=> D-Xylulose 5-phosphate (R01529, EC 5.1.3.1). Catalysed by ribulose-phosphate 3-epimerase: rpe (QFX10_09325).
5. From the product of step 3: D-Ribulose 5-phosphate <=> D-Ribose 5-phosphate. D-Ribose 5-phosphate <=> D-Ribulose 5-phosphate (R01056, EC 5.3.1.6). Catalysed by ribose 5-phosphate isomerase A: rpiA (QFX10_05585).
6. D-Ribose 5-phosphate + D-Xylulose 5-phosphate <=> Sedoheptulose 7-phosphate + D-Glyceraldehyde 3-phosphate. Reaction R01641. No gene is listed for this step.
7. Sedoheptulose 7-phosphate + D-Glyceraldehyde 3-phosphate <=> D-Erythrose 4-phosphate + D-Fructose 6-phosphate. Reaction R08575. No gene is listed for this step.
8. D-Erythrose 4-phosphate + D-Xylulose 5-phosphate <=> D-Fructose 6-phosphate + D-Glyceraldehyde 3-phosphate. Reaction R01067. No gene is listed for this step.
9. D-Fructose 6-phosphate <=> alpha-D-Glucose 6-phosphate. alpha-D-Glucose 6-phosphate <=> D-Fructose 6-phosphate (R13199, EC 5.3.1.9). Catalysed by glucose-6-phosphate isomerase: QFX10_00820.
10. alpha-D-Glucose 6-phosphate <=> beta-D-Glucose 6-phosphate (R02739, EC 5.3.1.9). Catalysed by glucose-6-phosphate isomerase: QFX10_00820.

[Formaldehyde assimilation, ribulose monophosphate pathway (module M00345, partly present)]
1. D-Ribulose 5-phosphate + Formaldehyde <=> D-arabino-Hex-3-ulose 6-phosphate. Reaction R05338. No gene is listed for this step.
2. D-arabino-Hex-3-ulose 6-phosphate <=> D-Fructose 6-phosphate. Reaction R05339. No gene is listed for this step.
3. D-Fructose 6-phosphate => D-Fructose 1,6-bisphosphate. ATP + D-Fructose 6-phosphate <=> ADP + D-Fructose 1,6-bisphosphate (R00756, EC 2.7.1.11). Catalysed by 6-phosphofructokinase 1: pfkA (QFX10_09940).
4. D-Fructose 1,6-bisphosphate <=> D-Glyceraldehyde 3-phosphate. D-Fructose 1,6-bisphosphate <=> Glycerone phosphate + D-Glyceraldehyde 3-phosphate (R01068, EC 4.1.2.13). Catalysed by fructose-bisphosphate aldolase, class II: QFX10_00875.

[Further reactions]
* D-Ribose 5-phosphate <=> 5-Phospho-alpha-D-ribose 1-diphosphate. ATP + D-Ribose 5-phosphate <=> AMP + 5-Phospho-alpha-D-ribose 1-diphosphate (R01049, EC 2.7.6.1). Catalysed by ribose-phosphate pyrophosphokinase: QFX10_05780, QFX10_06655.
* D-Xylulose 5-phosphate => D-Glyceraldehyde 3-phosphate. D-Xylulose 5-phosphate + Orthophosphate <=> Acetyl phosphate + D-Glyceraldehyde 3-phosphate + H2O (R01621, EC 4.1.2.9). Catalysed by xylulose-5-phosphate/fructose-6-phosphate phosphoketolase: QFX10_05155.
* alpha-D-Glucose 6-phosphate <=> beta-D-Fructose 6-phosphate (R02740, EC 5.3.1.9). Catalysed by glucose-6-phosphate isomerase: QFX10_00820.
* D-Ribose <=> D-Ribose 5-phosphate. ATP + D-Ribose <=> ADP + D-Ribose 5-phosphate (R01051, EC 2.7.1.15). Catalysed by ribokinase: rbsK (QFX10_00765), rbsK (QFX10_04150).
* alpha-D-Ribose 1-phosphate <=> D-Ribose 5-phosphate (R01057, EC 5.4.2.2). Catalysed by phosphoglucomutase: QFX10_07330.
* Deoxyribose <=> 2-Deoxy-D-ribose 5-phosphate. 2-Deoxy-D-ribose 5-phosphate + ADP <=> Deoxyribose + ATP (R02750, EC 2.7.1.15). Catalysed by ribokinase: rbsK.

[Modules complete in this genome]
* PRPP biosynthesis, ribose-5P => PRPP (M00005)
* Pentose phosphate pathway, oxidative phase, glucose-6P => ribulose-5P (M00006)
